# Solute transport > carrier-mediated transport > MFS superfamily > nitrate transporter (NRT2)

Organism: Oropetium thomaeum
Source: MapMan bin assignment (PLAZA 5.0)

Genes assigned to this bin (6):
Ot_Chr3_g26799 Ot_Chr1_g14132 Ot_Chr3_gn33706 Ot_Chr1_gn31418 Ot_Chr3_gn34491 Ot_Chr1_g14130

Identifier: 24.2.2.10
Parent bin: Solute transport > carrier-mediated transport > MFS superfamily
